EMBL GEMs Actinomyces provencensis SN12: Nucleotide Salvage Pathway
Organism: Actinomyces provencensis SN12
74 reactions and 38 genes.
The model file names no subsystems; reactions are grouped by the subsystem or pathway that their identifiers have in BiGG, VMH, KEGG or MetaCyc, so a group may be only a fragment of its pathway.

1. Adenylate kinase (ADK1), EC 2.7.4.3
   AMP + ATP ⇌ 2 ADP  (cytosol)
   Genes: WP_078062334.1

2. Adentylate kinase (GTP) (ADK3), EC 2.7.4.4
   AMP + GTP ⇌ ADP + GDP  (cytosol)
   Genes: WP_078062334.1

3. ATP amine hydrolysis (spontaneous) (ATPHs), EC 3.5.4.18
   ATP + H+ + H2O → ITP + Ammonium  (cytosol)
   Genes: none (spontaneous)

4. Adentylate kinase (ITP) (ADK4)
   AMP + ITP ⇌ ADP + IDP  (cytosol)
   Genes: WP_078062334.1

5. Nucleoside-triphosphatase (ITP) (NTP10), EC 3.6.1.5
   H2O + ITP → H+ + IDP + Phosphate  (cytosol)
   Genes: WP_075888814.1

6. Nucleoside triphosphate pyrophosphorylase (itp) (NTPP9), EC 3.6.1.8
   H2O + ITP → H+ + IMP + Diphosphate  (cytosol)
   Genes: WP_075892912.1

7. Cytosine deaminase (CSND), EC 3.5.4.1
   Cytosine + H+ + H2O → Ammonium + Uracil  (cytosol)
   Genes: WP_075893241.1

8. Deoxyuridine phosphorylase (DURIPP), EC 2.4.2.4
   Deoxyuridine + Phosphate ⇌ 2-Deoxy-D-ribose 1-phosphate + Uracil  (cytosol)
   Genes: WP_075889778.1

9. Purine-nucleoside phosphorylase (Deoxyadenosine) (PUNP2), EC 2.4.2.1
   Deoxyadenosine + Phosphate ⇌ 2-Deoxy-D-ribose 1-phosphate + Adenine  (cytosol)
   Genes: WP_075889152.1 or WP_075889778.1

10. Purine-nucleoside phosphorylase (Deoxyguanosine) (PUNP4), EC 2.4.2.4
   Deoxyguanosine + Phosphate ⇌ 2-Deoxy-D-ribose 1-phosphate + Guanine  (cytosol)
   Genes: WP_075889152.1 or WP_075889778.1

11. Purine-nucleoside phosphorylase (Deoxyinosine) (PUNP6), EC 2.4.2.4
   Deoxyinosine + Phosphate ⇌ 2-Deoxy-D-ribose 1-phosphate + Hypoxanthine  (cytosol)
   Genes: WP_075889152.1 or WP_075889778.1

12. Thymidine phosphorylase (TMDPP), EC 2.4.2.4
   Phosphate + Thymidine ⇌ 2-Deoxy-D-ribose 1-phosphate + Thymine  (cytosol)
   Genes: WP_075889162.1

13. Hypoxanthine phosphoribosyltransferase (Hypoxanthine) (HXPRT), EC 2.4.2.8
   Hypoxanthine + 5-Phospho-alpha-D-ribose 1-diphosphate → IMP + Diphosphate  (cytosol)
   Genes: WP_075892347.1 or WP_078062375.1

14. Purine-nucleoside phosphorylase (Inosine) (PUNP5), EC 2.4.2.15
   Inosine + Phosphate ⇌ Hypoxanthine + Alpha-D-Ribose 1-phosphate  (cytosol)
   Genes: WP_075889152.1 or WP_075889778.1

15. Purine-nucleoside phosphorylase (Adenosine) (PUNP1), EC 2.4.2.1
   Adenosine + Phosphate ⇌ Adenine + Alpha-D-Ribose 1-phosphate  (cytosol)
   Genes: WP_075889152.1 or WP_075889778.1

16. Adenine phosphoribosyltransferase (ADPT), EC 2.4.2.8
   Adenine + 5-Phospho-alpha-D-ribose 1-diphosphate → AMP + Diphosphate  (cytosol)
   Genes: WP_075889376.1

17. Purine-nucleoside phosphorylase (Guanosine) (PUNP3), EC 2.4.2.15
   Guanosine + Phosphate ⇌ Guanine + Alpha-D-Ribose 1-phosphate  (cytosol)
   Genes: WP_075889152.1 or WP_075889778.1

18. Guanine phosphoribosyltransferase (GUAPRT), EC 2.4.2.8
   Guanine + 5-Phospho-alpha-D-ribose 1-diphosphate → GMP + Diphosphate  (cytosol)
   Genes: WP_075889376.1 or WP_078062375.1

19. Guanylate kinase (GMP:ATP) (GK1), EC 2.7.4.8
   ATP + GMP ⇌ ADP + GDP  (cytosol)
   Genes: WP_075892671.1 or WP_075892962.1

20. 5'-nucleotidase (GMP) (NTD9), EC 3.1.3.5
   GMP + H2O → Guanosine + Phosphate  (cytosol)
   Genes: WP_075892938.1

21. Purine-nucleoside phosphorylase (Xanthosine) (PUNP7), EC 2.4.2.1
   Phosphate + Xanthosine ⇌ Alpha-D-Ribose 1-phosphate + Xanthine  (cytosol)
   Genes: WP_075889152.1 or WP_075889778.1

22. Xanthine phosphoribosyltransferase (XPPT), EC 2.4.2.8
   5-Phospho-alpha-D-ribose 1-diphosphate + Xanthine → Diphosphate + Xanthosine 5'-phosphate  (cytosol)
   Genes: WP_078062375.1

23. 5'-nucleotidase (XMP) (NTD10), EC 3.1.3.5
   H2O + Xanthosine 5'-phosphate → Phosphate + Xanthosine  (cytosol)
   Genes: WP_075892938.1

24. Uracil phosphoribosyltransferase (UPPRT), EC 2.4.2.9
   5-Phospho-alpha-D-ribose 1-diphosphate + Uracil → Diphosphate + UMP  (cytosol)
   Genes: WP_075889422.1 or WP_075892123.1

25. 5'-nucleotidase (UMP) (NTD2), EC 3.1.3.5
   H2O + UMP → Phosphate + Uridine  (cytosol)
   Genes: WP_075892938.1

26. UMP kinase (UMPK), EC 2.7.4.4
   ATP + UMP ⇌ ADP + UDP  (cytosol)
   Genes: WP_075888466.1 or WP_075889566.1

27. Cytidylate kinase (CMP) (CYTK1), EC 2.7.4.25
   ATP + CMP ⇌ ADP + CDP  (cytosol)
   Genes: WP_075889566.1

28. Nucleoside-diphosphate kinase (ATP:CDP) (NDPK3), EC 2.7.4.6
   ATP + CDP ⇌ ADP + CTP  (cytosol)
   Genes: WP_075888515.1

29. Nucleoside-triphosphatase (CTP) (NTP5), EC 3.6.1.5
   CTP + H2O → CDP + H+ + Phosphate  (cytosol)
   Genes: WP_075888814.1

30. Ribonucleoside-diphosphate reductase (CDP) (RNDR3), EC 1.17.4.1
   CDP + Reduced thioredoxin → DCDP + H2O + Oxidized thioredoxin  (cytosol)
   Genes: WP_078062415.1 or (WP_075891346.1 and WP_075891370.1)

31. Cytidylate kinase (dCMP) (CYTK2), EC 2.7.4.25
   ATP + DCMP ⇌ ADP + DCDP  (cytosol)
   Genes: WP_075889566.1

32. Nucleoside-diphosphate kinase (ATP:dCDP) (NDPK7), EC 2.7.4.6
   ATP + DCDP ⇌ ADP + DCTP  (cytosol)
   Genes: WP_075888515.1

33. DCTP deaminase (DCTPD), EC 3.5.4.13
   DCTP + H+ + H2O → DUTP + Ammonium  (cytosol)
   Genes: WP_075891144.1

34. Nucleoside-diphosphate kinase (ATP:dUDP) (NDPK6), EC 2.7.4.6
   ATP + DUDP ⇌ ADP + DUTP  (cytosol)
   Genes: WP_075888515.1

35. Ribonucleoside triphosphate reductase  CTP (RNTR3), EC 1.17.4.2
   CTP + Reduced thioredoxin → DCTP + H2O + Oxidized thioredoxin  (cytosol)
   Genes: WP_075891259.1 or WP_075891436.1

36. Deoxyguanylate kinase (dGMP:ATP) (DGK1), EC 2.7.4.8
   ATP + DGMP ⇌ ADP + DGDP  (cytosol)
   Genes: WP_075892671.1 or WP_075892962.1

37. Nucleoside-diphosphate kinase (ATP:dGDP) (NDPK5), EC 2.7.4.6
   ATP + DGDP ⇌ ADP + DGTP  (cytosol)
   Genes: WP_075888515.1

38. Nucleoside triphosphate tripolyhydrolase (NTPTP1), EC 3.1.5.1
   DGTP + H2O → Deoxyguanosine + Inorganic triphosphate  (cytosol)
   Genes: WP_078062270.1

39. Diguanylate cyclase (DGUNC)
   2 GTP → 2 Diphosphate + Cyclic diguanosine monophosphate  (cytosol)
   Genes: WP_075889336.1 or WP_075889632.1 or WP_075891681.1 or WP_075892269.1

40. GTP diphosphohydrolase (GTPH1), EC 3.6.1.5
   GTP + 2 H2O → GMP + 2 H+ + 2 Phosphate  (cytosol)
   Genes: WP_075889378.1

41. GTP amine hydrolysis (spontaneous) (GTPHs)
   GTP + H+ + H2O → Ammonium + XTP  (cytosol)
   Genes: none (spontaneous)

42. Nucleoside triphosphate pyrophosphorylase (xtp) (NTPP11), EC 3.6.1.66
   H2O + XTP → H+ + Diphosphate + Xanthosine 5'-phosphate  (cytosol)
   Genes: WP_075892912.1

43. Linear diguanylate phosphodiesterase (LDGUNPD)
   H2O + 5-Phosphoguanylyl(3->5)guanosine → 2 GMP + H+  (cytosol)

44. Nucleoside-diphosphate kinase (ATP:GDP) (NDPK1), EC 2.7.4.6
   ATP + GDP ⇌ ADP + GTP  (cytosol)
   Genes: WP_075888515.1

45. Nucleoside-diphosphate kinase (ATP:UDP) (NDPK2), EC 2.7.4.6
   ATP + UDP ⇌ ADP + UTP  (cytosol)
   Genes: WP_075888515.1

46. Ribonucleoside triphosphate reductase  UTP (RNTR4), EC 1.17.4.2
   Reduced thioredoxin + UTP → DUTP + H2O + Oxidized thioredoxin  (cytosol)
   Genes: WP_075891259.1 or WP_075891436.1

47. Nicotinate-nucleotide adenylyltransferase (NNATr), EC 2.7.7.18
   ATP + H+ + Nicotinate D-ribonucleotide ⇌ Deamino-NAD+ + Diphosphate  (cytosol)
   Genes: WP_078062542.1

48. 5'-nucleotidase (dCMP) (NTD3), EC 3.1.3.89
   DCMP + H2O → Deoxycytidine + Phosphate  (cytosol)
   Genes: WP_075892938.1

49. Deoxycytidine deaminase (DCYTD), EC 3.5.4.5
   Deoxycytidine + H+ + H2O → Deoxyuridine + Ammonium  (cytosol)

50. Deoxyuridine kinase (ATP:Deoxyuridine) (DURIK1), EC 2.7.1.21
   ATP + Deoxyuridine → ADP + DUMP + H+  (cytosol)
   Genes: WP_075889302.1

51. 5'-nucleotidase (dUMP) (NTD1), EC 3.1.3.89
   DUMP + H2O → Deoxyuridine + Phosphate  (cytosol)
   Genes: WP_075892938.1

52. Thymidylate synthase (TMDS), EC 2.1.1.45
   DUMP + 5,10-Methylenetetrahydrofolate → 7,8-Dihydrofolate + DTMP  (cytosol)
   Genes: WP_075892890.1

53. DTMP kinase (DTMPK), EC 2.7.4.9
   ATP + DTMP ⇌ ADP + DTDP  (cytosol)
   Genes: WP_075892172.1

54. Nucleoside-diphosphate kinase (ATP:dTDP) (NDPK4), EC 2.7.4.6
   ATP + DTDP ⇌ ADP + DTTP  (cytosol)
   Genes: WP_075888515.1

55. 5'-nucleotidase (dTMP) (NTD5), EC 3.1.3.89
   DTMP + H2O → Phosphate + Thymidine  (cytosol)
   Genes: WP_075892938.1

56. Thymidine kinase (ATP:thymidine) (TMDK1), EC 2.7.1.21
   ATP + Thymidine → ADP + DTMP + H+  (cytosol)
   Genes: WP_075889302.1

57. Uridylate kinase (dUMP) (URIDK2r), EC 2.7.4.9
   ATP + DUMP ⇌ ADP + DUDP  (cytosol)
   Genes: WP_075889566.1 or WP_075892172.1

58. 5'-nucleotidase (CMP) (NTD4), EC 3.1.3.91
   CMP + H2O → Cytidine + Phosphate  (cytosol)
   Genes: WP_075892938.1

59. Cytidine deaminase (CYTD), EC 3.5.4.5
   Cytidine + H+ + H2O → Ammonium + Uridine  (cytosol)
   Genes: WP_075889164.1

60. 5'-nucleotidase (AMP) (NTD7), EC 3.1.3.5
   AMP + H2O → Adenosine + Phosphate  (cytosol)
   Genes: WP_075892938.1

61. Adenosine deaminase (ADA), EC 3.5.4.4
   Adenosine + H+ + H2O → Inosine + Ammonium  (cytosol)
   Genes: WP_078062336.1

62. 5'-nucleotidase (dGMP) (NTD8), EC 3.1.3.89
   DGMP + H2O → Deoxyguanosine + Phosphate  (cytosol)
   Genes: WP_075892938.1

63. Nucleoside-triphosphatase (GTP) (NTP3), EC 3.6.5.6
   GTP + H2O → GDP + H+ + Phosphate  (cytosol)
   Genes: WP_075888814.1

64. Nucleoside triphosphate tripolyhydrolase (NTPTP2)
   GTP + H2O → Guanosine + Inorganic triphosphate  (cytosol)
   Genes: WP_078062270.1

65. Ribonucleoside-diphosphate reductase (ADP) (RNDR1), EC 1.17.4.1
   ADP + Reduced thioredoxin → DADP + H2O + Oxidized thioredoxin  (cytosol)
   Genes: WP_078062415.1

66. Deoxyadenylate kinase (DADK), EC 2.7.4.3
   ATP + DAMP ⇌ ADP + DADP  (cytosol)
   Genes: WP_078062334.1 or WP_078062593.1

67. Nucleoside-diphosphate kinase (ATP:dADP) (NDPK8), EC 2.7.4.6
   ATP + DADP ⇌ ADP + DATP  (cytosol)
   Genes: WP_075888515.1

68. Nucleoside triphosphate pyrophosphorylase (datp) (NTPP5), EC 3.6.1.19
   DATP + H2O → DAMP + H+ + Diphosphate  (cytosol)
   Genes: WP_075889354.1

69. 5'-nucleotidase (dAMP) (NTD6), EC 3.1.3.89
   DAMP + H2O → Deoxyadenosine + Phosphate  (cytosol)
   Genes: WP_075892938.1

70. Deoxyadenosine deaminase (DADA), EC 3.5.4.4
   Deoxyadenosine + H+ + H2O → Deoxyinosine + Ammonium  (cytosol)
   Genes: WP_078062336.1

71. Ribonucleoside-diphosphate reductase (GDP) (RNDR2), EC 1.17.4.1
   GDP + Reduced thioredoxin → DGDP + H2O + Oxidized thioredoxin  (cytosol)
   Genes: WP_078062415.1 or (WP_075891346.1 and WP_075891370.1)

72. Ribonucleoside-diphosphate reductase (UDP) (RNDR4), EC 1.17.4.1
   Reduced thioredoxin + UDP → DUDP + H2O + Oxidized thioredoxin  (cytosol)
   Genes: WP_078062415.1

73. Ribonucleoside triphosphate reductase  ATP (RNTR1), EC 1.17.4.2
   ATP + Reduced thioredoxin → DATP + H2O + Oxidized thioredoxin  (cytosol)
   Genes: WP_075891259.1 or WP_075891436.1

74. Ribonucleoside triphosphate reductase  GTP (RNTR2), EC 1.17.4.2
   GTP + Reduced thioredoxin → DGTP + H2O + Oxidized thioredoxin  (cytosol)
   Genes: WP_075891259.1 or WP_075891436.1